7,8-dihydroneopterin triphosphate biosynthesis in Salinivirga cyanobacteriivorans

Class: Cofactor biosynthesis. Proteins placed by automatic annotation (unreviewed entries).

Sub-pathway: 7,8-dihydroneopterin triphosphate from GTP
Step 1 of 1: GTP cyclohydrolase I (EC 3.5.4.16). Genes: folE (L21SP5_03130, A0A0S2I2Y0)
  GTP + H2O = 7,8-dihydroneopterin 3'-triphosphate + formate + H(+) [RHEA:17473]
